# Biosynthesis of enediyne antibiotics - Parasphingopyxis algicola
KEGG pathway palg01059
Organism: Parasphingopyxis algicola (Prokaryotes > Bacteria > Alphaproteobacteria > Parasphingopyxis)
Genes are placed on KEGG's reference pathway by orthology. The organism may not use every step.
Class: Metabolism > Metabolism of terpenoids and polyketides

[Genes]
- HFP57_11235: epoxide hydrolase [K21159]
